MapMan bin: Protein homeostasis > ubiquitin-proteasome system > ubiquitin-fold protein deconjugation > ubiquitin deconjugation > OTU deubiquitinase activities
Species: Anthoceros agrestis
Database: MapMan bin assignment (PLAZA 5.0)
Identifier: 19.2.3.1.2
Parent bin: Protein homeostasis > ubiquitin-proteasome system > ubiquitin-fold protein deconjugation > ubiquitin deconjugation
Child terms with annotated genes: Protein homeostasis > ubiquitin-proteasome system > ubiquitin-fold protein deconjugation > ubiquitin deconjugation > OTU deubiquitinase activities > deubiquitinase (OTU1) (2); Protein homeostasis > ubiquitin-proteasome system > ubiquitin-fold protein deconjugation > ubiquitin deconjugation > OTU deubiquitinase activities > deubiquitinase (OTU2) (1); Protein homeostasis > ubiquitin-proteasome system > ubiquitin-fold protein deconjugation > ubiquitin deconjugation > OTU deubiquitinase activities > deubiquitinase (OTU3-4) (1); Protein homeostasis > ubiquitin-proteasome system > ubiquitin-fold protein deconjugation > ubiquitin deconjugation > OTU deubiquitinase activities > deubiquitinase (OTU5) (1); Protein homeostasis > ubiquitin-proteasome system > ubiquitin-fold protein deconjugation > ubiquitin deconjugation > OTU deubiquitinase activities > deubiquitinase (OTU6-12) (3)

Protein homeostasis > ubiquitin-proteasome system > ubiquitin-fold protein deconjugation > ubiquitin deconjugation > OTU deubiquitinase activities > deubiquitinase (OTU1) (2):
AagrBONN_evm.TU.Sc2ySwM_26.3, AagrBONN_evm.TU.Sc2ySwM_368.2426

Protein homeostasis > ubiquitin-proteasome system > ubiquitin-fold protein deconjugation > ubiquitin deconjugation > OTU deubiquitinase activities > deubiquitinase (OTU2) (1):
- AagrBONN_evm.TU.Sc2ySwM_344.4367

Protein homeostasis > ubiquitin-proteasome system > ubiquitin-fold protein deconjugation > ubiquitin deconjugation > OTU deubiquitinase activities > deubiquitinase (OTU3-4) (1):
- AagrBONN_evm.TU.Sc2ySwM_362.359

Protein homeostasis > ubiquitin-proteasome system > ubiquitin-fold protein deconjugation > ubiquitin deconjugation > OTU deubiquitinase activities > deubiquitinase (OTU5) (1):
AagrBONN_evm.TU.Sc2ySwM_228.5144

Protein homeostasis > ubiquitin-proteasome system > ubiquitin-fold protein deconjugation > ubiquitin deconjugation > OTU deubiquitinase activities > deubiquitinase (OTU6-12) (3):
- AagrBONN_evm.TU.Sc2ySwM_344.3429
- AagrBONN_evm.TU.Sc2ySwM_368.3357
- AagrBONN_evm.TU.Sc2ySwM_368.596
